Glutathione redox reactions I

Organism: Asparagus officinalis
Source: Plant Reactome R-AOF-1119437

Inferred computationally, by protein orthology, from the curated rice pathway; names of forms and residue numbers follow that pathway's proteins.

Part of: Cofactor biosyntheses

Steps in order:

Step 1: glutathione peroxidase
Inputs: H2O2 + 2 GSH
Outputs: GSSG + 2 H2O
Compartment: cytosol
Enzyme or catalyst: Glutathione peroxidase., glutathione peroxidase activity (EC 1.11.1.9)
Where:
  GSH = glutathionate(1-)
  GSSG = glutathione disulfide(2-)
  Glutathione peroxidase. = any of LOC109843125, LOC109843758, Homologues of glutathione peroxidase domain containing protein (LOC_OS04G46960.1)
  Homologues of glutathione peroxidase domain containing protein (LOC_OS04G46960.1) = any of LOC109826840, LOC109836967
Leads to: step 2

Step 2: Glutathione-disulfide reductase
Inputs: GSSG + NADPH + H+
Outputs: 2 GSH + NADP+
Compartment: cytosol
Enzyme or catalyst: Glutathione-disulfide reductase., glutathione-disulfide reductase (NADPH) activity (EC 1.8.1.7)
Where:
  Glutathione-disulfide reductase. = any of LOC109848531, LOC109834509
Leads to: step 1

Genes (6): LOC109826840, LOC109834509, LOC109836967, LOC109843125, LOC109843758, LOC109848531